Thyroid hormone synthesis - Prionailurus bengalensis (leopard cat)
KEGG pathway pbg04918
Organism: Prionailurus bengalensis (leopard cat) (Eukaryotes > Animals > Mammals > Carnivora)
The steps and any description are KEGG's general ones. This genome's genes are matched to them by orthology.
Class: Organismal Systems > Endocrine system

Thyroid hormones triiodothyronine (T3) and thyroxine (T4) are essential for normal development, growth and metabolic homeostasis in all vertebrates, and synthesized in the thyroid gland. The functional unit of the thyroid gland is the follicle, delimited by a monolayer of thyrocytes. Polarized thyrocytes surround the follicular lumen; with their basal and apical surfaces facing the bloodstream and the lumen, respectively. To synthesize thyroid hormones, thyrocytes take up iodide at their basal side and concentrate it into the lumen. They also secrete in this lumen the specialized protein thyroglobulin (TG) which serves as a store for the hormones. In the follicular lumen oxidation of iodine, iodination of tyrosines (MIT, 3-monoiodotyrosine; DIT, 3,5-diiodotyrosine) and coupling of iodotyrosines takes place on tyrosine residues in TG, resulting in T3 and T4 synthesis. Iodinated TG is resorbed through the apical membrane and degraded to form T3/T4 in lysosomes; the T3/T4 is then secreted through the basal membrane.

[Interactions and regulation (reference wiring, genes placed by orthology)]
TSHB/CGA activates TSHR.
TSHR activates 122467218 [GNAS]/122467219 [GNAS] and 122474691 [GNAQ].
122474691 [GNAQ] activates PLCB2 group (PLCB2, PLCB3, PLCB1, PLCB4).
PLCB2 group activates Diacylglycerol and D-myo-Inositol 1,4,5-trisphosphate.
D-myo-Inositol 1,4,5-trisphosphate activates ITPR1/ITPR2/ITPR3.
Diacylglycerol activates PRKCA/PRKCB/PRKCG.
PRKCA/PRKCB/PRKCG activates PAX8 and CREB1 group (CREB1, ATF2, ATF4, CREB3, CREB3L4, CREB3L1, CREB3L3, CREB3L2, CREB5, ATF6B).
122467218 [GNAS]/122467219 [GNAS] activates ADCY1 group (ADCY1, ADCY2, ADCY3, ADCY4, ADCY5, ADCY6, ADCY7, ADCY8, ADCY9).
ADCY1 group activates 3',5'-Cyclic AMP.
3',5'-Cyclic AMP activates PRKACB/PRKACA.
PRKACB/PRKACA activates PAX8 and CREB1 group.
DUOXA2 activates DUOX1/DUOX2.

[Genes]
GSR (122471819): glutathione reductase, mitochondrial [K00383; EC 1.8.1.7]
TPO (122467124): thyroid peroxidase [K00431; EC 1.11.1.8]
GPX2 (122469220): glutathione peroxidase 2 [K00432; EC 1.11.1.9]
GPX7 (122480505): glutathione peroxidase 7 [K00432; EC 1.11.1.9]
GPX1 (122488709): glutathione peroxidase 1 [K00432; EC 1.11.1.9]
GPX8 (122488825): probable glutathione peroxidase 8 isoform X1 [K00432; EC 1.11.1.9]
GPX6 (122489081): glutathione peroxidase 6 isoform X1 [K00432; EC 1.11.1.9]
GPX5 (122489084): epididymal secretory glutathione peroxidase [K00432; EC 1.11.1.9]
GPX3 (122495220): glutathione peroxidase 3 [K00432; EC 1.11.1.9]
122483012: sodium/potassium-transporting ATPase subunit gamma (FXYD domain-containing ion transport regulator 2) [K01538]
ATP1A4 (122476358): sodium/potassium-transporting ATPase subunit alpha-4 isoform X1 [K01539; EC 7.2.2.13]
122476359: sodium/potassium-transporting ATPase subunit alpha-2 [K01539; EC 7.2.2.13]
ATP1A1 (122480994): sodium/potassium-transporting ATPase subunit alpha-1 isoform X1 [K01539; EC 7.2.2.13]
ATP1A3 (122493969): sodium/potassium-transporting ATPase subunit alpha-3 isoform X1 [K01539; EC 7.2.2.13]
ATP1B1 (122476113): sodium/potassium-transporting ATPase subunit beta-1 [K01540]
ATP1B4 (122476925): protein ATP1B4 isoform X1 [K01540]
ATP1B2 (122484902): sodium/potassium-transporting ATPase subunit beta-2 isoform X1 [K01540]
ATP1B3 (122491913): sodium/potassium-transporting ATPase subunit beta-3 [K01540]
PRKCA (122485801): protein kinase C alpha type isoform X1 [K02677; EC 2.7.11.13]
TSHR (122469405): thyrotropin receptor [K04249]
PRKACB (122480698): cAMP-dependent protein kinase catalytic subunit beta isoform X1 [K04345; EC 2.7.11.11]
PRKACA (122486980): cAMP-dependent protein kinase catalytic subunit alpha isoform X1 [K04345; EC 2.7.11.11]
ATF4 (122472782): cyclic AMP-dependent transcription factor ATF-4 [K04374]
ATF2 (122481480): cyclic AMP-dependent transcription factor ATF-2 isoform X1 [K04450]
122467218: guanine nucleotide-binding protein G(s) subunit alpha isoform X1 [K04632]
122467219: neuroendocrine secretory protein 55 [K04632]
122474691: guanine nucleotide-binding protein G(q) subunit alpha isoform X1 [K04634]
ITPR1 (122487457): inositol 1,4,5-trisphosphate receptor type 1 isoform X1 [K04958]
ITPR2 (122472170): inositol 1,4,5-triphosphate receptor type 2 [K04959]
ITPR3 (122489417): inositol 1,4,5-trisphosphate receptor type 3 isoform X1 [K04960]
TSHB (122479637): thyrotropin subunit beta [K05251]
PLCB2 (122468783): 1-phosphatidylinositol 4,5-bisphosphate phosphodiesterase beta-2 isoform X1 [K05858; EC 3.1.4.11]
PLCB3 (122483945): 1-phosphatidylinositol 4,5-bisphosphate phosphodiesterase beta-3 isoform X1 [K05858; EC 3.1.4.11]
PLCB1 (122496559): 1-phosphatidylinositol 4,5-bisphosphate phosphodiesterase beta-1 isoform X1 [K05858; EC 3.1.4.11]
PLCB4 (122496563): 1-phosphatidylinositol 4,5-bisphosphate phosphodiesterase beta-4 isoform X1 [K05858; EC 3.1.4.11]
CREB1 (122481695): cyclic AMP-responsive element-binding protein 1 isoform X1 [K05870]
LRP2 (122481423): low-density lipoprotein receptor-related protein 2 isoform X1 [K06233]
ADCY1 (122487650): adenylate cyclase type 1 isoform X1 [K08041; EC 4.6.1.1]
ADCY2 (122495529): adenylate cyclase type 2 isoform X1 [K08042; EC 4.6.1.1]
ADCY3 (122497386): adenylate cyclase type 3 isoform X1 [K08043; EC 4.6.1.1]
ADCY4 (122468944): adenylate cyclase type 4 isoform X1 [K08044; EC 4.6.1.1]
ADCY5 (122491521): adenylate cyclase type 5 [K08045; EC 4.6.1.1]
ADCY6 (122472335): adenylate cyclase type 6 isoform X1 [K08046; EC 4.6.1.1]
ADCY7 (122494184): adenylate cyclase type 7 isoform X1 [K08047; EC 4.6.1.1]
ADCY8 (122495819): adenylate cyclase type 8 isoform X1 [K08048; EC 4.6.1.1]
ADCY9 (122471737): adenylate cyclase type 9 [K08049; EC 4.6.1.1]
CANX (122486005): calnexin [K08054]
CGA (122488978): glycoprotein hormones alpha chain [K08522]
CREB5 (122488047): cyclic AMP-responsive element-binding protein 5 isoform X1 [K09047]
CREB3 (122474966): cyclic AMP-responsive element-binding protein 3 [K09048]
CREB3L4 (122476151): cyclic AMP-responsive element-binding protein 3-like protein 4 isoform X1 [K09048]
CREB3L1 (122483751): cyclic AMP-responsive element-binding protein 3-like protein 1 [K09048]
CREB3L3 (122486712): cyclic AMP-responsive element-binding protein 3-like protein 3 isoform X1 [K09048]
CREB3L2 (122488369): cyclic AMP-responsive element-binding protein 3-like protein 2 isoform X1 [K09048]
ATF6B (122478274): cyclic AMP-dependent transcription factor ATF-6 beta isoform X1 [K09049]
PAX8 (122497160): paired box protein Pax-8 isoform X1 [K09293]
NKX2-1 (122469016): homeobox protein Nkx-2.1 [K09342]
FOXE1 (122474651): forkhead box protein E1 [K09398]
FOXE3 (122480474): forkhead box protein E3 [K09398]
HSP90B1 (122472616): endoplasmin [K09487]
HSPA5 (122475180): endoplasmic reticulum chaperone BiP [K09490; EC 5.6.1.10]
PDIA4 (122488476): protein disulfide-isomerase A4 [K09582; EC 5.3.4.1]
122484848: asialoglycoprotein receptor 1 [K10063]
ASGR2 (122484847): asialoglycoprotein receptor 2 [K10064]
DUOX1 (122468696): dual oxidase 1 isoform X1 [K13411; EC 1.6.3.1, 1.11.1.-]
DUOX2 (122468698): LOW QUALITY PROTEIN: dual oxidase 2 [K13411; EC 1.6.3.1, 1.11.1.-]
SLC5A5 (122487081): solute carrier family 5 (sodium/iodide cotransporter), member 5 [K14385]
SLC26A4 (122487742): solute carrier family 26 (sodium-independent chloride/iodide transporter), member 4 [K14702]
ALB (122478809): serum albumin [K16141]
IYD (122490094): iodotyrosine deiodinase 1 [K17231; EC 1.21.1.1]
DUOXA2 (122468700): dual oxidase maturation factor 2 isoform X1 [K17232]
PRKCB (122471545): protein kinase C beta type isoform X1 [K19662; EC 2.7.11.13]
PRKCG (122494748): protein kinase C gamma type [K19663; EC 2.7.11.13]
TTR (122470678): transthyretin [K20731]
SERPINA7 (122477119): LOW QUALITY PROTEIN: thyroxine-binding globulin [K20734]
